Carnitine metabolism in Caballeronia calidae

Class: Amine and polyamine metabolism. Proteins placed by automatic annotation (unreviewed entries).

Member: carnitine 3-dehydrogenase (EC 1.1.1.108). Genes: AWB78_05726 (A0A158DWI9)
  carnitine + NAD(+) = 3-dehydrocarnitine + NADH + H(+) [RHEA:19265]
